Lysine degradation - Caulobacter sp. K31
KEGG pathway cak00310
Organism: Caulobacter sp. K31 (Prokaryotes > Bacteria > Alphaproteobacteria > Caulobacter)
Derived from the reference map by orthology, which does not show that the pathway is active here.
Class: Metabolism > Amino acid metabolism

Reactions
- 5-Oxopentanoate <=> Glutarate. 5-Oxopentanoate + NAD+ + H2O <=> Glutarate + NADH + H+ (R02401, EC 1.2.1.20). Catalysed by succinate-semialdehyde dehydrogenase / glutarate-semialdehyde dehydrogenase: Caul_0580, Caul_3954, Caul_3778.
- Crotonoyl-CoA => (S)-3-Hydroxybutanoyl-CoA. (S)-3-Hydroxybutanoyl-CoA <=> Crotonoyl-CoA + H2O (R03026, EC 4.2.1.17). Catalysed by 3-hydroxyacyl-CoA dehydrogenase / enoyl-CoA hydratase / 3-hydroxybutyryl-CoA epimerase: Caul_0125.
- (S)-3-Hydroxybutanoyl-CoA <=> Acetoacetyl-CoA. (S)-3-Hydroxybutanoyl-CoA + NAD+ <=> Acetoacetyl-CoA + NADH + H+ (R01975, EC 1.1.1.35). Catalysed by 3-hydroxyacyl-CoA dehydrogenase / enoyl-CoA hydratase / 3-hydroxybutyryl-CoA epimerase: Caul_0125.
- Acetoacetyl-CoA => Acetyl-CoA. 2 Acetyl-CoA <=> CoA + Acetoacetyl-CoA (R00238, EC 2.3.1.9). Catalysed by acetyl-CoA C-acetyltransferase: Caul_1270, Caul_3311, Caul_4515, Caul_1001, Caul_1953, Caul_0126, Caul_4519, Caul_3619, Caul_2916, Caul_5144, Caul_4010, Caul_4752, Caul_3239.
- L-Lysine <=> D-Lysine (R00460, EC 5.1.1.10). Catalysed by amino-acid racemase: Caul_0902.
- L-Pipecolate => (S)-2,3,4,5-Tetrahydropyridine-2-carboxylate. (S)-2,3,4,5-Tetrahydropyridine-2-carboxylate <=> L-Pipecolate (R08414). Catalysed by L-pipecolate oxidase: Caul_2376.
- L-2-Aminoadipate 6-semialdehyde <=> L-2-Aminoadipate (R13037). Catalysed by L-aminoadipate-semialdehyde dehydrogenase: Caul_2375.
- [Dihydrolipoyllysine-residue succinyltransferase] S-glutaryldihydrolipoyllysine => Glutaryl-CoA. Glutaryl-CoA + Enzyme N6-(dihydrolipoyl)lysine <=> CoA + [Dihydrolipoyllysine-residue succinyltransferase] S-glutaryldihydrolipoyllysine (R02571, EC 2.3.1.61). Catalysed by 2-oxoglutarate dehydrogenase E2 component (dihydrolipoamide succinyltransferase): Caul_0232.
- Enzyme N6-(dihydrolipoyl)lysine => Enzyme N6-(lipoyl)lysine. Enzyme N6-(dihydrolipoyl)lysine + NAD+ <=> Enzyme N6-(lipoyl)lysine + NADH + H+ (R07618, EC 1.8.1.4). Catalysed by dihydrolipoyl dehydrogenase: Caul_0235, Caul_2755, Caul_1873.
- L-Lysine <=> (3S)-3,6-Diaminohexanoate (R00461, EC 5.4.3.2). Catalysed by lysine 2,3-aminomutase: Caul_0763.
- L-Lysine => N6-(L-1,3-Dicarboxypropyl)-L-lysine. N6-(L-1,3-Dicarboxypropyl)-L-lysine + NAD+ + H2O <=> L-Lysine + 2-Oxoglutarate + NADH + H+ (R00715, EC 1.5.1.7). Catalysed by saccharopine dehydrogenase (NAD+, L-lysine forming): Caul_4440.
- D-Lysine <=> 6-Amino-2-oxohexanoate. D-Lysine + 2-Oxo acid <=> 6-Amino-2-oxohexanoate + D-Amino acid (R02851, EC 2.6.1.21). Catalysed by D-alanine transaminase: Caul_2609.
- 4-Trimethylammoniobutanal => 4-Trimethylammoniobutanoate. 4-Trimethylammoniobutanal + NAD+ + H2O <=> 4-Trimethylammoniobutanoate + NADH + H+ (R03283, EC 1.2.1.3). Catalysed by aldehyde dehydrogenase (NAD+): Caul_5442, Caul_4341, Caul_0443.
